L-arginine biosynthesis in SAR86 cluster bacterium SAR86E

Class: Amino-acid biosynthesis. Proteins placed by automatic annotation (unreviewed entries).

Sub-pathway: N(2)-acetyl-L-ornithine from L-glutamate
Step 2 of 4: acetylglutamate kinase (EC 2.7.2.8). Genes: argB (B273_0318, K6G7R3)
  N-acetyl-L-glutamate + ATP = N-acetyl-L-glutamyl 5-phosphate + ADP [RHEA:14629]

Sub-pathway: carbamoyl phosphate from bicarbonate
Step 1 of 1: carbamoyl-phosphate synthase (glutamine-hydrolyzing) (EC 6.3.5.5). Genes: carA (B273_1282, K6G5V7)
  hydrogencarbonate + L-glutamine + 2 ATP + H2O = carbamoyl phosphate + L-glutamate + 2 ADP + phosphate + 2 H(+) [RHEA:18633]
  L-glutamine + H2O = L-glutamate + NH4(+) [RHEA:15889]
Step 1 of 1: carbamoyl-phosphate synthase (glutamine-hydrolyzing) (EC 6.3.5.5); carbamoyl-phosphate synthase (ammonia) (EC 6.3.4.16). Genes: carB (B273_1283, K6GH93)
  hydrogencarbonate + L-glutamine + 2 ATP + H2O = carbamoyl phosphate + L-glutamate + 2 ADP + phosphate + 2 H(+) [RHEA:18633]
  hydrogencarbonate + NH4(+) + 2 ATP = carbamoyl phosphate + 2 ADP + phosphate + 2 H(+) [RHEA:18029]

Sub-pathway: L-arginine from L-ornithine and carbamoyl phosphate
Step 3 of 3: argininosuccinate lyase (EC 4.3.2.1). Genes: argH (B273_0316, K6G7M3)
  2-(N(omega)-L-arginino)succinate = fumarate + L-arginine [RHEA:24020]

Not placed at a step:
Member: N-acetylornithine carbamoyltransferase (EC 2.1.3.9). Genes: argF' (B273_0321, K6H476)
  N(2)-acetyl-L-ornithine + carbamoyl phosphate = N(2)-acetyl-L-citrulline + phosphate + H(+) [RHEA:18609]
Member. Genes: argE' (B273_0319, K6GIS9)
  N(2)-acetyl-L-citrulline + H2O = L-citrulline + acetate [RHEA:61092]
Other members. Genes: argG (B273_0320, K6H3L9)
